# Lipid metabolism > lipid trafficking > endoplasmic reticulum-plastid lipid transfer > long-chain acyl-CoA synthetase (LACS9)

Organism: Carica papaya
Source: MapMan bin assignment (PLAZA 5.0)

Genes assigned to this bin (2):
- Cpa.g.sc136.40
- Cpa.g.sc64.84

Identifier: 5.8.2.5
Parent bin: Lipid metabolism > lipid trafficking > endoplasmic reticulum-plastid lipid transfer
